A KEGG organism pathway
Organism: Halapricum desulfuricans (Prokaryotes > Archaea > Methanobacteriota > Halapricum)
The steps and any description are KEGG's general ones. This genome's genes are matched to them by orthology.

Reaction sequence 1
Step 1: 3-Methyl-2-oxobutanoic acid => 2-Dehydropantoate. 5,10-Methylenetetrahydrofolate + 3-Methyl-2-oxobutanoic acid + H2O <=> Tetrahydrofolate + 2-Dehydropantoate (R01226, EC 2.1.2.11). Catalysed by 3-methyl-2-oxobutanoate hydroxymethyltransferase: panB (HSR122_2158).
Step 2: 2-Dehydropantoate <=> (R)-Pantoate. (R)-Pantoate + NADP+ <=> 2-Dehydropantoate + NADPH + H+ (R02472, EC 1.1.1.169). Catalysed by 2-dehydropantoate 2-reductase: apbA (HSR122_1168).
Step 3: (R)-Pantoate => (R)-4-Phosphopantoate. ATP + (R)-Pantoate <=> ADP + (R)-4-Phosphopantoate (R09378, EC 2.7.1.169). Catalysed by pantoate kinase: HSR122_0740.
Step 4: (R)-4-Phosphopantoate => D-4'-Phosphopantothenate. ATP + (R)-4-Phosphopantoate + beta-Alanine <=> AMP + Diphosphate + D-4'-Phosphopantothenate (R09379, EC 6.3.2.36). Catalysed by 4-phosphopantoate---beta-alanine ligase: HSR122_0803.
Step 5: D-4'-Phosphopantothenate => (R)-4'-Phosphopantothenoyl-L-cysteine. CTP + D-4'-Phosphopantothenate + L-Cysteine <=> CMP + Diphosphate + (R)-4'-Phosphopantothenoyl-L-cysteine (R04231, EC 6.3.2.5). Catalysed by phosphopantothenoylcysteine decarboxylase / phosphopantothenate---cysteine ligase: dfp (HSR122_2074).
Step 6: (R)-4'-Phosphopantothenoyl-L-cysteine => Pantetheine 4'-phosphate. (R)-4'-Phosphopantothenoyl-L-cysteine <=> Pantetheine 4'-phosphate + CO2 (R03269, EC 4.1.1.36). Catalysed by phosphopantothenoylcysteine decarboxylase / phosphopantothenate---cysteine ligase: dfp.
Step 7: Pantetheine 4'-phosphate <=> Dephospho-CoA. ATP + Pantetheine 4'-phosphate <=> Diphosphate + Dephospho-CoA (R03035, EC 2.7.7.3). Catalysed by pantetheine-phosphate adenylyltransferase: cAB4 (HSR122_0670).
Step 8: Dephospho-CoA => CoA. GTP + Dephospho-CoA <=> GDP + CoA (R12608, EC 2.7.1.237). Catalysed by GTP-dependent dephospho-CoA kinase: HSR122_2313.

Reaction sequence 2 (genes listed for only part of it)
Step 1: L-Valine <=> 3-Methyl-2-oxobutanoic acid. L-Valine + 2-Oxoglutarate <=> 3-Methyl-2-oxobutanoic acid + L-Glutamate (R01214, EC 2.6.1.42). Catalysed by branched-chain amino acid aminotransferase: ilvE (HSR122_1035), ilvE2 (HSR122_2307).
Step 2: 3-Methyl-2-oxobutanoic acid => 2-Dehydropantoate. Reaction R01226 (panB), as in step 1 of reaction sequence 1.
Step 3: 2-Dehydropantoate <=> (R)-Pantoate. Reaction R02472 (apbA), as in step 2 of reaction sequence 1.
Step 4: New starting compound: L-Aspartate => beta-Alanine. L-Aspartate <=> beta-Alanine + CO2 (R00489, EC 4.1.1.11). Catalysed by tyrosine decarboxylase / aspartate 1-decarboxylase: mfnA (HSR122_0241).
Step 5: (R)-Pantoate + beta-Alanine => Pantothenate. Reaction R02473. No gene is listed for this step.

Further reactions
  Pyruvate => (S)-2-Acetolactate. (S)-2-Acetolactate + CO2 <=> 2 Pyruvate (R00226, EC 2.2.1.6). Catalysed by acetolactate synthase I/II/III large subunit: ilvB (HSR122_2404), ilvB2 (HSR122_2512); acetolactate synthase I/III small subunit: ilvH (HSR122_2405).
  (S)-2-Acetolactate => (R)-2,3-Dihydroxy-3-methylbutanoate. (R)-2,3-Dihydroxy-3-methylbutanoate + NADP+ <=> (S)-2-Acetolactate + NADPH + H+ (R04439, EC 1.1.1.86). Catalysed by ketol-acid reductoisomerase: ilvC (HSR122_2406).
  (R)-2,3-Dihydroxy-3-methylbutanoate => 3-Methyl-2-oxobutanoic acid. (R)-2,3-Dihydroxy-3-methylbutanoate <=> 3-Methyl-2-oxobutanoic acid + H2O (R04441, EC 4.2.1.9). Catalysed by dihydroxy-acid dehydratase: ilvD (HSR122_1254), ilvD2 (HSR122_2066).

Compounds on the reference map, across all species
CoA; Pyruvate; L-Aspartate; Adenosine 3',5'-bisphosphate; L-Cysteine; beta-Alanine; Uracil; 3-Methyl-2-oxobutanoic acid; L-Valine; Acyl-carrier protein; 5,6-Dihydrouracil; (R)-Pantoate; Spermine; Pantetheine; Pantothenate; Dephospho-CoA; 2-Dehydropantoate; (R)-4-Dehydropantoate; (R)-3,3-Dimethylmalate; Pantetheine 4'-phosphate; 3-Ureidopropionate; D-4'-Phosphopantothenate; Apo-[acyl-carrier protein]; N-((R)-Pantothenoyl)-L-cysteine; (R)-2,3-Dihydroxy-3-methylbutanoate; (R)-4'-Phosphopantothenoyl-L-cysteine; 3-Aminopropanal; Pantothenol; (S)-2-Acetolactate; (R)-4-Phosphopantoate

This pathway is Pantothenate and CoA biosynthesis - Halapricum desulfuricans.
KEGG pathway hds00770
Class: Metabolism > Metabolism of cofactors and vitamins

Modules complete in this genome
  Valine/isoleucine biosynthesis, pyruvate => valine / 2-oxobutanoate => isoleucine (M00019)
  Coenzyme A biosynthesis, archaea, 2-oxoisovalerate => 4-phosphopantoate => CoA (M00914)

Related pathways
  Glycolysis / Gluconeogenesis; Pyrimidine metabolism; Alanine, aspartate and glutamate metabolism; Cysteine and methionine metabolism; Arginine and proline metabolism; beta-Alanine metabolism; Propanoate metabolism
